Chloroalkane and chloroalkene degradation in Pseudomonas faucium
Subsystem of 2740518.4 (emmamglass/ProbioticsAndWomensHealth), a genome-scale metabolic model of Pseudomonas faucium. It holds 9 reactions and 28 genes.
The model file names no subsystems; reactions are grouped by the subsystem or pathway that their identifiers have in BiGG, VMH, KEGG or MetaCyc, so a group may be only a fragment of its pathway.
Identifiers like ppx:T1E_0333 are KEGG genes, often of other species, which seem to stand in for this genome's matching genes.

1. Formaldehyde dehydrogenase (rxn33272_c), EC 1.2.1.46
   Formaldehyde + H2O + NAD ⇌ NADH + Formate + 2 H+  (cytosol)
   Genes: ppx:T1E_0333 or ppw:PputW619_4879

2. Reduced Ferredoxin:Acetylene Oxidoreductase (Atp-Hydrolysing) (rxn06926_c), EC 1.18.6.1
   Ethyne + H2O + ATP + H+ + Reducedferredoxin ⇌ Ethylene + ADP + Phosphate + Oxidizedferredoxin  (cytosol)
   Genes: tmb:Thimo_3245 or dku:Desku_2205 or mka:MK1416 or capr:EQM14_11955

3. cis-1,3-Dichloropropene chlorohydrolase (rxn03669_c), EC 3.8.1.5
   cis-1,3-Dichloropropene + H2O ⇌ H+ + Cl- + cis-3-Chloro-2-propene-1-ol  (cytosol)
   Genes: dia:Dtpsy_1592 or abac:LuPra_02086

4. 1,2-Dichloroethane halidohydrolase (rxn03596_c), EC 3.8.1.5
   Dutch liquid + H2O ⇌ 2-Chloroethanol + H+ + Cl-  (cytosol)
   Genes: dia:Dtpsy_1592 or abac:LuPra_02086

5. trans-1,3-Dichloropropene chlorohydrolase (rxn03668_c), EC 3.8.1.5
   trans-1,3-Dichloropropene + H2O ⇌ trans-3-Chloro-2-propene-1-ol + H+ + Cl-  (cytosol)
   Genes: dia:Dtpsy_1592 or abac:LuPra_02086

6. 2-Chloroethanol:Cytochrome C Oxidoreductase (rxn03597_c), EC 1.1.2.8
   Pyrroloquinoline-quinone + 2-Chloroethanol → 2-Chloroethanal + PQQH2  (cytosol)
   Genes: dge:Dgeo_1149

7. Chloroacetaldehyde:NAD+ oxidoreductase (rxn03598_c), EC 1.2.1.-, 1.2.1.3
   2-Chloroethanal + H2O + NAD ⇌ Chloroacetic acid + NADH + 2 H+  (cytosol)
   Genes: ppu:PP_5258 or palk:PSAKL28_23970 or bxe:Bxe_A0172 or care:LT85_0521 or cnc:CNE_BB1p05400 or rfr:Rfer_1025

8. cis-3-Chloro-2-propene-1-ol:NAD+ oxidoreductase (rxn14089_c), EC 1.1.1.1
   cis-3-Chloro-2-propene-1-ol + NAD ⇌ NADH + H+ + cis-3-Chloroallyl aldehyde  (cytosol)
   Genes: cpra:CPter91_4523 or carg:RSJ17_17045 or dar:Daro_1348 or pmos:O165_017245 or ppw:PputW619_2066 or shum:STHU_33500 or msg:MSMEI_6651 or bxe:Bxe_C1266 or rpe:RPE_2019 or cnc:CNE_1c17820 or atu:Atu1595 or bpt:Bpet3517 or bul:BW21_1944

9. rxn06890 (rxn06890_c), EC 1.2.1.3
   cis-3-Chloroallyl aldehyde + H2O → cis-3-Chloroacrylic acid + 3 H+  (cytosol)
   Genes: ppu:PP_5258 or palk:PSAKL28_23970 or bxe:Bxe_A0172 or care:LT85_0521 or cnc:CNE_BB1p05400 or rfr:Rfer_1025

Genes: ppx:T1E_0333, ppw:PputW619_4879, tmb:Thimo_3245, dku:Desku_2205, mka:MK1416, capr:EQM14_11955, ppu:PP_5258, palk:PSAKL28_23970, bxe:Bxe_A0172, care:LT85_0521, cnc:CNE_BB1p05400, rfr:Rfer_1025, cpra:CPter91_4523, carg:RSJ17_17045, dar:Daro_1348, pmos:O165_017245, ppw:PputW619_2066, shum:STHU_33500, msg:MSMEI_6651, bxe:Bxe_C1266, rpe:RPE_2019, cnc:CNE_1c17820, atu:Atu1595, bpt:Bpet3517, bul:BW21_1944, dia:Dtpsy_1592, abac:LuPra_02086, dge:Dgeo_1149